Benzoate degradation - Rhodococcus ruber
KEGG pathway rrz00362
Organism: Rhodococcus ruber (Prokaryotes > Bacteria > Actinomycetota > Rhodococcus)
Genes are placed on KEGG's reference pathway by orthology. The organism may not use every step.
Class: Metabolism > Xenobiotics biodegradation and metabolism

## Catechol ortho-cleavage, catechol => 3-oxoadipate (module M00568, complete in this genome)
(1) Catechol => cis,cis-Muconate. Catechol + Oxygen <=> cis,cis-Muconate (R00817, EC 1.13.11.1). Catalysed by catechol 1,2-dioxygenase: catA (CS378_09630), catA (CS378_13965).
(2) cis,cis-Muconate <=> (S)-5-Oxo-2,5-dihydrofuran-2-acetate (R06989, EC 5.5.1.1). Catalysed by muconate cycloisomerase: CS378_13960.
(3) (S)-5-Oxo-2,5-dihydrofuran-2-acetate <=> 2-Oxo-2,3-dihydrofuran-5-acetate (R06990, EC 5.3.3.4). Catalysed by muconolactone D-isomerase: catC (CS378_13955).
(4) 2-Oxo-2,3-dihydrofuran-5-acetate => 3-Oxoadipate. 2-Oxo-2,3-dihydrofuran-5-acetate + H2O <=> 3-Oxoadipate (R02991, EC 3.1.1.24). Catalysed by 3-oxoadipate enol-lactonase: CS378_04835; 3-oxoadipate enol-lactonase / 4-carboxymuconolactone decarboxylase: CS378_13825.

## Benzoate degradation, cyclohexanecarboxylic acid =>pimeloyl-CoA (module M00540, partly present)
(1) Cyclohexane-1-carboxylate => Cyclohexane-1-carbonyl-CoA. Reaction R05620. No gene is listed for this step.
(2) Cyclohexane-1-carbonyl-CoA => Cyclohex-1-ene-1-carbonyl-CoA. Cyclohexane-1-carbonyl-CoA + Acceptor <=> Cyclohex-1-ene-1-carbonyl-CoA + Reduced acceptor (R05619, EC 1.3.-.-). Catalysed by cyclohexanecarboxyl-CoA dehydrogenase: CS378_10650, CS378_23875.
(3) Cyclohex-1-ene-1-carbonyl-CoA => 2-Hydroxycyclohexane-1-carbonyl-CoA. Reaction R05600. No gene is listed for this step.
(4) 2-Hydroxycyclohexane-1-carbonyl-CoA => 2-Oxocyclohexane-1-carbonyl-CoA. 2-Hydroxycyclohexane-1-carbonyl-CoA + NAD+ <=> 2-Oxocyclohexane-1-carbonyl-CoA + NADH + H+ (R05582, EC 1.1.1.-). Catalysed by 2-hydroxycyclohexanecarboxyl-CoA dehydrogenase: CS378_10655, CS378_10695, CS378_10760.
(5) 2-Oxocyclohexane-1-carbonyl-CoA => Pimeloyl-CoA. 2-Oxocyclohexane-1-carbonyl-CoA + H2O <=> Pimeloyl-CoA (R05592, EC 3.1.2.-). Catalysed by 2-ketocyclohexanecarboxyl-CoA hydrolase: CS378_10615, CS378_14200.

## Further reactions
  Benzoyl-CoA => Cyclohexa-1,5-diene-1-carbonyl-CoA. Benzoyl-CoA + Reduced ferredoxin + 2 ATP + 2 H2O <=> Cyclohexa-1,5-diene-1-carbonyl-CoA + Oxidized ferredoxin + 2 Orthophosphate + 2 ADP (R02451, EC 1.3.7.8). Catalysed by benzoyl-CoA reductase subunit C: CS378_10710; benzoyl-CoA reductase subunit B: CS378_10705.
  Cyclohexane-1-carboxylate => trans-4-Hydroxycyclohexanecarboxylate. Cyclohexane-1-carboxylate + 2 Reduced ferredoxin + Oxygen + 2 H+ <=> trans-4-Hydroxycyclohexanecarboxylate + 2 Oxidized ferredoxin + H2O (R13327, EC 1.14.15.40). Catalysed by 3-phenylpropionate/trans-cinnamate dioxygenase ferredoxin reductase component: CS378_00620, CS378_10850, CS378_10890, CS378_12270, CS378_14180, CS378_24165; ferredoxin, 2Fe-2S: CS378_10840, CS378_10895.
  2-Hydroxymuconate semialdehyde => 2-Hydroxy-2,4-pentadienoate. 2-Hydroxy-2,4-pentadienoate + Formate <=> 2-Hydroxymuconate semialdehyde + H2O (R02604, EC 3.7.1.9). Catalysed by 2-hydroxymuconate-semialdehyde hydrolase: CS378_10945, CS378_24170.
  2-Hydroxy-2,4-pentadienoate => 4-Hydroxy-2-oxopentanoate. 2-Hydroxy-2,4-pentadienoate + H2O <=> 4-Hydroxy-2-oxopentanoate (R02601, EC 4.2.1.80). Catalysed by 2-keto-4-pentenoate hydratase: CS378_11845, CS378_19550, CS378_23115, CS378_24210.
  4-Hydroxy-2-oxopentanoate => Acetaldehyde + Pyruvate. Acetaldehyde + Pyruvate <=> 4-Hydroxy-2-oxopentanoate (R00750, EC 4.1.3.39). Catalysed by 4-hydroxy 2-oxovalerate aldolase: dmpG (CS378_11835), dmpG (CS378_19560), dmpG (CS378_23185), dmpG (CS378_24200).
  Acetaldehyde <=> Acetyl-CoA. Acetaldehyde + CoA + NAD+ <=> Acetyl-CoA + NADH + H+ (R00228, EC 1.2.1.10). Catalysed by acetaldehyde dehydrogenase: CS378_11840, CS378_19555, CS378_23190, CS378_24205.
  2-Hydroxymuconate semialdehyde => 2-Hydroxymuconate. 2-Hydroxymuconate semialdehyde + NAD+ + H2O <=> 2-Hydroxymuconate + NADH + H+ (R02762, EC 1.2.1.85). Catalysed by aminomuconate-semialdehyde/2-hydroxymuconate-6-semialdehyde dehydrogenase: CS378_23180.
  2-Hydroxymuconate <=> gamma-Oxalocrotonate (R03966, EC 5.3.2.6). Catalysed by 4-oxalocrotonate tautomerase: CS378_04565, CS378_23125.
  gamma-Oxalocrotonate => 2-Hydroxy-2,4-pentadienoate. gamma-Oxalocrotonate <=> 2-Hydroxy-2,4-pentadienoate + CO2 (R02602, EC 4.1.1.77). Catalysed by 2-oxo-3-hexenedioate decarboxylase: CS378_23120.
  Benzene-1,2,4-triol => 3-Hydroxy-cis,cis-muconate. Benzene-1,2,4-triol + Oxygen <=> 3-Hydroxy-cis,cis-muconate (R04061, EC 1.13.11.37). Catalysed by hydroxyquinol 1,2-dioxygenase: CS378_24120.
  2-Maleylacetate => 3-Oxoadipate. 3-Oxoadipate + NAD+ <=> 2-Maleylacetate + NADH + H+ (R02988, EC 1.3.1.32). Catalysed by maleylacetate reductase: CS378_22240, CS378_24125.
  3-Oxoadipyl-CoA => Succinyl-CoA + Acetyl-CoA. Succinyl-CoA + Acetyl-CoA <=> CoA + 3-Oxoadipyl-CoA (R00829, EC 2.3.1.16). Catalysed by acetyl-CoA acyltransferase: CS378_02075, CS378_10775, CS378_11410, CS378_11420, CS378_11735, CS378_14415, CS378_14790, CS378_16615, CS378_17275, CS378_19690, CS378_19760, CS378_24950.
  2-Maleylacetate => 3-Oxoadipate. 3-Oxoadipate + NADP+ <=> 2-Maleylacetate + NADPH + H+ (R02989, EC 1.3.1.32). Catalysed by maleylacetate reductase: CS378_22240, CS378_24125.
  3,4-Dihydroxybenzoate => 3-Carboxy-cis,cis-muconate. 3,4-Dihydroxybenzoate + Oxygen <=> 3-Carboxy-cis,cis-muconate (R01631, EC 1.13.11.3). Catalysed by protocatechuate 3,4-dioxygenase, alpha subunit: pcaG (CS378_01070), pcaG (CS378_13815); protocatechuate 3,4-dioxygenase, beta subunit: CS378_01075, pcaH (CS378_13810).
  3-Carboxy-cis,cis-muconate => 2-Carboxy-2,5-dihydro-5-oxofuran-2-acetate. 2-Carboxy-2,5-dihydro-5-oxofuran-2-acetate <=> 3-Carboxy-cis,cis-muconate (R03307, EC 5.5.1.2). Catalysed by 3-carboxy-cis,cis-muconate cycloisomerase: CS378_13820.
  2-Carboxy-2,5-dihydro-5-oxofuran-2-acetate <=> 2-Oxo-2,3-dihydrofuran-5-acetate. 2-Carboxy-2,5-dihydro-5-oxofuran-2-acetate <=> 2-Oxo-2,3-dihydrofuran-5-acetate + CO2 (R03470, EC 4.1.1.44). Catalysed by 4-carboxymuconolactone decarboxylase: CS378_20915, CS378_22765; 3-oxoadipate enol-lactonase / 4-carboxymuconolactone decarboxylase: CS378_13825.
  4-Hydroxybenzoate <=> 3,4-Dihydroxybenzoate. 4-Hydroxybenzoate + Oxygen + NADPH + H+ <=> 3,4-Dihydroxybenzoate + NADP+ + H2O (R01298, EC 1.14.13.2). Catalysed by p-hydroxybenzoate 3-monooxygenase: CS378_14860.
  Pimeloyl-CoA => 6-Carboxyhex-2-enoyl-CoA. Pimeloyl-CoA + NAD+ <=> 6-Carboxyhex-2-enoyl-CoA + NADH + H+ (R05311, EC 1.3.1.62). Catalysed by pimeloyl-CoA dehydrogenase large subunit: CS378_15600; pimeloyl-CoA dehydrogenase small subunit: CS378_15595.
  3-Hydroxypimeloyl-CoA => 3-Oxopimeloyl-CoA. 3-Hydroxypimeloyl-CoA + NAD+ <=> 3-Oxopimeloyl-CoA + NADH + H+ (R05305, EC 1.1.1.35). Catalysed by 3-hydroxyacyl-CoA dehydrogenase / enoyl-CoA hydratase / 3-hydroxybutyryl-CoA epimerase: CS378_18335.
  3-Oxopimeloyl-CoA => Glutaryl-CoA. 3-Oxopimeloyl-CoA + CoA <=> Glutaryl-CoA + Acetyl-CoA (R05586, EC 2.3.1.16). Catalysed by acetyl-CoA acyltransferase: CS378_02075, CS378_10775, CS378_11410, CS378_11420, CS378_11735, CS378_14415, CS378_14790, CS378_16615, CS378_17275, CS378_19690, CS378_19760, CS378_24950.
  Glutaryl-CoA => Crotonoyl-CoA. Glutaryl-CoA + Electron-transferring flavoprotein <=> Crotonoyl-CoA + Reduced electron-transferring flavoprotein + CO2 (R02488, EC 1.3.8.6). Catalysed by glutaryl-CoA dehydrogenase: CS378_15730.
  Crotonoyl-CoA => (S)-3-Hydroxybutanoyl-CoA. (S)-3-Hydroxybutanoyl-CoA <=> Crotonoyl-CoA + H2O (R03026, EC 4.2.1.17). Catalysed by enoyl-CoA hydratase: CS378_06125, CS378_25015; 3-hydroxyacyl-CoA dehydrogenase / enoyl-CoA hydratase / 3-hydroxybutyryl-CoA epimerase: CS378_18335.
  (S)-3-Hydroxybutanoyl-CoA => Acetoacetyl-CoA. (S)-3-Hydroxybutanoyl-CoA + NADP+ <=> Acetoacetyl-CoA + NADPH + H+ (R01976, EC 1.1.1.157). Catalysed by 3-hydroxybutyryl-CoA dehydrogenase: CS378_09245, CS378_13135, CS378_13420.
  Acetoacetyl-CoA => Acetyl-CoA. 2 Acetyl-CoA <=> CoA + Acetoacetyl-CoA (R00238, EC 2.3.1.16, 2.3.1.9). Catalysed by acetyl-CoA C-acetyltransferase: CS378_11420, CS378_11735, CS378_19690, CS378_19760, CS378_00030, CS378_12240, CS378_13685, CS378_13835, CS378_14565, CS378_14605, CS378_14765, CS378_15620, CS378_18330, CS378_19795, CS378_22290, CS378_24735; acetyl-CoA acyltransferase: CS378_02075, CS378_10775, CS378_11410, CS378_11420, CS378_11735, CS378_14415, CS378_14790, CS378_16615, CS378_17275, CS378_19690, CS378_19760, CS378_24950.
  4-Methoxybenzoate => 4-Hydroxybenzoate. 4-Methoxybenzoate + Reduced acceptor + Oxygen <=> 4-Hydroxybenzoate + Formaldehyde + Acceptor + H2O (R01306, EC 1.14.99.15). Catalysed by 4-methoxybenzoate monooxygenase (O-demethylating): CS378_04375.
  3-Hydroxybenzoate => 2,5-Dihydroxybenzoate. 3-Hydroxybenzoate + Oxygen + NADH + H+ <=> 2,5-Dihydroxybenzoate + NAD+ + H2O (R02589, EC 1.14.13.24). Catalysed by 3-hydroxybenzoate 6-monooxygenase: CS378_23960.
  Benzoate => (1R,6S)-1,6-Dihydroxycyclohexa-2,4-diene-1-carboxylate. Benzoate + NADH + H+ + Oxygen <=> (1R,6S)-1,6-Dihydroxycyclohexa-2,4-diene-1-carboxylate + NAD+ (R05621, EC 1.14.12.10). Catalysed by benzoate/toluate 1,2-dioxygenase subunit alpha: benA (CS378_14015); benzoate/toluate 1,2-dioxygenase subunit beta: benB (CS378_14020); benzoate/toluate 1,2-dioxygenase reductase component: CS378_14025.
  (1R,6S)-1,6-Dihydroxycyclohexa-2,4-diene-1-carboxylate => Catechol. (1R,6S)-1,6-Dihydroxycyclohexa-2,4-diene-1-carboxylate + NAD+ <=> Catechol + NADH + CO2 + H+ (R00813, EC 1.3.1.25). Catalysed by dihydroxycyclohexadiene carboxylate dehydrogenase: benD (CS378_14030).
  Benzoate => (1R,6S)-1,6-Dihydroxycyclohexa-2,4-diene-1-carboxylate. Benzoate + NADPH + H+ + Oxygen <=> (1R,6S)-1,6-Dihydroxycyclohexa-2,4-diene-1-carboxylate + NADP+ (R05622, EC 1.14.12.10). Catalysed by benzoate/toluate 1,2-dioxygenase subunit alpha: benA; benzoate/toluate 1,2-dioxygenase subunit beta: benB; benzoate/toluate 1,2-dioxygenase reductase component: CS378_14025.

## Compounds on the reference map, across all species
Pyruvate; Acetyl-CoA; Oxaloacetate; Acetaldehyde; Catechol; Succinyl-CoA; Phenol; 4-Hydroxybenzoate; Benzoate; 2,3-Dihydroxybenzoate; 3,4-Dihydroxybenzoate; Acetoacetyl-CoA; Benzoyl-CoA; Glutaryl-CoA; Hydroquinone; 3-Hydroxybenzoate; 2-Hydroxy-2,4-pentadienoate; 2,5-Dihydroxybenzoate; 2-Hydroxymuconate semialdehyde; 3-Oxoadipate; Crotonoyl-CoA; Pimeloyl-CoA; (S)-3-Hydroxybutanoyl-CoA; 3-Carboxy-cis,cis-muconate; 2-Carboxy-2,5-dihydro-5-oxofuran-2-acetate; Benzene; Resorcinol; 2-Maleylacetate; 3-Oxoadipyl-CoA; Glutaconyl-1-CoA; cis,cis-Muconate; 2-Hydroxymuconate; 4-Methoxybenzoate; Benzene-1,2,4-triol; 4-Hydroxybenzoyl-CoA; gamma-Oxalocrotonate; 2-Oxo-2,3-dihydrofuran-5-acetate; 4-Hydroxy-2-oxopentanoate; 2-Pyrone-4,6-dicarboxylate; 3-Hydroxy-cis,cis-muconate; 4-Oxocyclohexanecarboxylate; cis-1,2-Dihydrobenzene-1,2-diol; 4-Carboxy-4-hydroxy-2-oxoadipate; (1E,3E)-4-Hydroxybuta-1,3-diene-1,2,4-tricarboxylate; trans-4-Hydroxycyclohexanecarboxylate; (1E)-4-Oxobut-1-ene-1,2,4-tricarboxylate; 3-Carboxy-2-hydroxymuconate semialdehyde; 4-Carboxy-2-hydroxymuconate semialdehyde; 3-Carboxy-2,5-dihydro-5-oxofuran-2-acetate; 2-Hydroxy-2-hydropyrone-4,6-dicarboxylate; Parapyruvate; 4-Methylene-2-oxoglutarate; (1R,6S)-1,6-Dihydroxycyclohexa-2,4-diene-1-carboxylate; Cyclohexa-1,5-diene-1-carbonyl-CoA; 2-Aminobenzenesulfonate; 3-Sulfocatechol; 3-Hydroxypimeloyl-CoA; 3-Oxopimeloyl-CoA; 6-Carboxyhex-2-enoyl-CoA; 6-Hydroxycyclohex-1-ene-1-carbonyl-CoA; Cyclohexa-2,5-diene-1-carbonyl-CoA; Cyclohexa-1,4-diene-1-carbonyl-CoA; Cyclohex-1-ene-1-carbonyl-CoA; 2-Hydroxycyclohexane-1-carbonyl-CoA; 2-Oxocyclohexane-1-carbonyl-CoA; 6-Oxocyclohex-1-ene-1-carbonyl-CoA; Cyclohexane-1-carboxylate; Cyclohexane-1-carbonyl-CoA; 5-Carboxy-2-pentenoyl-CoA; (S)-5-Oxo-2,5-dihydrofuran-2-acetate; 3,4-Didehydroadipyl-CoA; 3,4-Didehydroadipyl-CoA semialdehyde; 2,3-Epoxy-2,3-dihydrobenzoyl-CoA; 2,6-Dihydroxybenzoate; cis-4-Hydroxycyclohexane-1-carboxylate; 4-Oxocyclohex-2-ene-1-carboxylate; 4-Oxocyclohex-2,5-dienecarboxylate

## Modules complete in this genome
  Benzoate degradation, benzoate => catechol / methylbenzoate => methylcatechol (M00551)
  Catechol ortho-cleavage, catechol => 3-oxoadipate (M00568)

## Related pathways
  Glycolysis / Gluconeogenesis; Citrate cycle (TCA cycle); Tyrosine metabolism; Phenylalanine metabolism; Chlorocyclohexane and chlorobenzene degradation; Aminobenzoate degradation; Folate biosynthesis
